Protein pupylation in Nocardioides caeni

Class: Protein modification. Proteins placed by automatic annotation (unreviewed entries).

Other members. Genes: pafA (E9934_15775, A0A4S8N3B9)
